Folate biosynthesis - Halorhodospira halochloris
KEGG pathway hhk00790
Organism: Halorhodospira halochloris (Prokaryotes > Bacteria > other Gammaproteobacteria > Halorhodospira)
The steps and any description are KEGG's general ones. This genome's genes are matched to them by orthology.
Class: Metabolism > Metabolism of cofactors and vitamins

## PreQ1 biosynthesis, GTP => 7-Aminomethyl-7-deazaguanine (module M00988, complete in this genome)
1. GTP => Formamidopyrimidine nucleoside triphosphate. GTP + H2O <=> Formamidopyrimidine nucleoside triphosphate (R00428, EC 3.5.4.16). Catalysed by GTP cyclohydrolase IB: folE2 (HH1059_16900).
2. Formamidopyrimidine nucleoside triphosphate => 2,5-Diaminopyrimidine nucleoside triphosphate. Formamidopyrimidine nucleoside triphosphate + H2O <=> 2,5-Diaminopyrimidine nucleoside triphosphate + Formate (R05046, EC 3.5.4.16). Catalysed by GTP cyclohydrolase IB: folE2.
3. 2,5-Diaminopyrimidine nucleoside triphosphate <=> 2,5-Diamino-6-(5'-triphosphoryl-3',4'-trihydroxy-2'-oxopentyl)-amino-4-oxopyrimidine (R05048, EC 3.5.4.16). Catalysed by GTP cyclohydrolase IB: folE2.
4. 2,5-Diamino-6-(5'-triphosphoryl-3',4'-trihydroxy-2'-oxopentyl)-amino-4-oxopyrimidine => 7,8-Dihydroneopterin 3'-triphosphate. 7,8-Dihydroneopterin 3'-triphosphate + H2O <=> 2,5-Diamino-6-(5'-triphosphoryl-3',4'-trihydroxy-2'-oxopentyl)-amino-4-oxopyrimidine (R04639, EC 3.5.4.16). Catalysed by GTP cyclohydrolase IB: folE2.
5. 7,8-Dihydroneopterin 3'-triphosphate => 6-Carboxy-5,6,7,8-tetrahydropterin. 7,8-Dihydroneopterin 3'-triphosphate + H2O <=> 6-Carboxy-5,6,7,8-tetrahydropterin + Acetaldehyde + Triphosphate (R09959, EC 4.1.2.50). Catalysed by 6-pyruvoyltetrahydropterin/6-carboxytetrahydropterin synthase: HH1059_00780.
6. 6-Carboxy-5,6,7,8-tetrahydropterin => 7-Carboxy-7-carbaguanine. 6-Carboxy-5,6,7,8-tetrahydropterin <=> 7-Carboxy-7-carbaguanine + Ammonia (R10002, EC 4.3.99.3). Catalysed by 7-carboxy-7-deazaguanine synthase: queE (HH1059_00790).
7. 7-Carboxy-7-carbaguanine => 7-Cyano-7-carbaguanine. 2 ATP + Ammonia + 7-Carboxy-7-carbaguanine <=> 2 AMP + 2 Diphosphate + 7-Cyano-7-carbaguanine (R09978, EC 6.3.4.20). Catalysed by 7-cyano-7-deazaguanine synthase: queC (HH1059_10110).
8. 7-Cyano-7-carbaguanine => 7-Aminomethyl-7-carbaguanine. 7-Aminomethyl-7-carbaguanine + 2 NADP+ <=> 7-Cyano-7-carbaguanine + 2 NADPH + 2 H+ (R07605, EC 1.7.1.13). Catalysed by 7-cyano-7-deazaguanine reductase: queF (HH1059_09540).

## Molybdenum cofactor biosynthesis, GTP => molybdenum cofactor (module M00880, complete in this genome)
1. GTP => (8S)-3',8-Cyclo-7,8-dihydroguanosine 5'-triphosphate. GTP + S-Adenosyl-L-methionine + Reduced acceptor <=> (8S)-3',8-Cyclo-7,8-dihydroguanosine 5'-triphosphate + 5'-Deoxyadenosine + L-Methionine + Acceptor (R09394, EC 4.1.99.22). Catalysed by GTP 3',8-cyclase: moaA2 (HH1059_22860).
2. (8S)-3',8-Cyclo-7,8-dihydroguanosine 5'-triphosphate => Precursor Z. (8S)-3',8-Cyclo-7,8-dihydroguanosine 5'-triphosphate + H2O <=> Precursor Z + Diphosphate (R11372, EC 4.6.1.17). Catalysed by cyclic pyranopterin monophosphate synthase: moaC (HH1059_22810).
3. Precursor Z => Molybdopterin. Precursor Z + 2 Thiocarboxy-[sulfur-carrier protein] <=> Molybdopterin + 2 Sulfur-carrier protein (R09395, EC 2.8.1.12). Catalysed by molybdopterin synthase catalytic subunit: HH1059_22830.
4. Molybdopterin => Adenylated molybdopterin. ATP + Molybdopterin <=> Diphosphate + Adenylated molybdopterin (R09726, EC 2.7.7.75). Catalysed by molybdopterin adenylyltransferase: HH1059_22850.
5. Adenylated molybdopterin => Molybdoenzyme molybdenum cofactor. Adenylated molybdopterin + Molybdate <=> Molybdoenzyme molybdenum cofactor + AMP + H2O (R09735, EC 2.10.1.1). Catalysed by molybdopterin molybdotransferase: moeA (HH1059_22800).

## Tetrahydrofolate biosynthesis, GTP => THF (module M00126, partly present)
1. GTP => Formamidopyrimidine nucleoside triphosphate. Reaction R00428 (folE2), as in step 1 of module M00988.
2. Formamidopyrimidine nucleoside triphosphate => 2,5-Diaminopyrimidine nucleoside triphosphate. Reaction R05046 (folE2), as in step 2 of module M00988.
3. 2,5-Diaminopyrimidine nucleoside triphosphate => 2,5-Diamino-6-(5'-triphosphoryl-3',4'-trihydroxy-2'-oxopentyl)-amino-4-oxopyrimidine. Reaction R05048 (folE2), as in step 3 of module M00988.
4. 2,5-Diamino-6-(5'-triphosphoryl-3',4'-trihydroxy-2'-oxopentyl)-amino-4-oxopyrimidine => 7,8-Dihydroneopterin 3'-triphosphate. Reaction R04639 (folE2), as in step 4 of module M00988.
5. 7,8-Dihydroneopterin 3'-triphosphate => Dihydroneopterin phosphate. Reaction R04638. No gene is listed for this step.
6. Dihydroneopterin phosphate => 7,8-Dihydroneopterin. Reaction R04621. No gene is listed for this step.
7. 7,8-Dihydroneopterin => 6-(Hydroxymethyl)-7,8-dihydropterin. 7,8-Dihydroneopterin <=> Glycolaldehyde + 6-(Hydroxymethyl)-7,8-dihydropterin (R03504, EC 4.1.2.25). Catalysed by 7,8-dihydroneopterin aldolase/epimerase/oxygenase: folB (HH1059_01160).
8. 6-(Hydroxymethyl)-7,8-dihydropterin => 6-Hydroxymethyl-7,8-dihydropterin diphosphate. ATP + 6-(Hydroxymethyl)-7,8-dihydropterin <=> AMP + 6-Hydroxymethyl-7,8-dihydropterin diphosphate (R03503, EC 2.7.6.3). Catalysed by 2-amino-4-hydroxy-6-hydroxymethyldihydropteridine diphosphokinase: folK-1 (HH1059_04970), folK-2 (HH1059_01170).
9. From the product of step 7: 6-(Hydroxymethyl)-7,8-dihydropterin => Dihydropteroate. 6-(Hydroxymethyl)-7,8-dihydropterin + 4-Aminobenzoate <=> Dihydropteroate + H2O (R03066, EC 2.5.1.15). Catalysed by dihydropteroate synthase: folP (HH1059_10590).
10. From the product of step 8: 6-Hydroxymethyl-7,8-dihydropterin diphosphate => Dihydropteroate. 6-Hydroxymethyl-7,8-dihydropterin diphosphate + 4-Aminobenzoate <=> Diphosphate + Dihydropteroate (R03067, EC 2.5.1.15). Catalysed by dihydropteroate synthase: folP.
11. Dihydropteroate => Dihydrofolate. ATP + Dihydropteroate + L-Glutamate <=> ADP + Orthophosphate + Dihydrofolate (R02237, EC 6.3.2.12, 6.3.2.17). Catalysed by dihydrofolate synthase / folylpolyglutamate synthase: folC (HH1059_10260).
12. Dihydrofolate <=> Tetrahydrofolate. Tetrahydrofolate + NAD+ <=> Dihydrofolate + NADH + H+ (R00936, EC 1.5.1.3). Catalysed by dihydrofolate reductase: folA (HH1059_17810). Alternatively: Tetrahydrofolate + NADP+ <=> Dihydrofolate + NADPH + H+ (R00939, EC 1.5.1.3). Catalysed by dihydrofolate reductase: folA.

## Further reactions
  GTP => 2,5-Diamino-6-(5-phospho-D-ribosylamino)pyrimidin-4(3H)-one. GTP + 4 H2O <=> Formate + 2,5-Diamino-6-(5-phospho-D-ribosylamino)pyrimidin-4(3H)-one + 2 Orthophosphate (R00425, EC 3.5.4.25). Catalysed by 3,4-dihydroxy 2-butanone 4-phosphate synthase / GTP cyclohydrolase II: ribB (HH1059_22630).
  7,8-Dihydroneopterin 3'-triphosphate => 6-Pyruvoyltetrahydropterin. 7,8-Dihydroneopterin 3'-triphosphate <=> 6-Pyruvoyltetrahydropterin + Triphosphate (R04286, EC 4.2.3.12). Catalysed by 6-pyruvoyltetrahydropterin/6-carboxytetrahydropterin synthase: HH1059_00780.
  7,8-Dihydroneopterin => 7,8-Dihydroxanthopterin. 7,8-Dihydroneopterin + Oxygen <=> 7,8-Dihydroxanthopterin + Formate + Glycolaldehyde (R11037, EC 1.13.11.81). Catalysed by 7,8-dihydroneopterin aldolase/epimerase/oxygenase: folB.
  7,8-Dihydroneopterin <=> 7,8-Dihydromonapterin (R11073, EC 5.1.99.8). Catalysed by 7,8-dihydroneopterin aldolase/epimerase/oxygenase: folB.
  Dihydrofolate <=> Folate. Dihydrofolate + NAD+ <=> Folate + NADH + H+ (R02235, EC 1.5.1.3). Catalysed by dihydrofolate reductase: folA.
  Folate => Tetrahydrofolate. Tetrahydrofolate + 2 NAD+ <=> Folate + 2 NADH + 2 H+ (R00937, EC 1.5.1.3). Catalysed by dihydrofolate reductase: folA.
  Tetrahydrofolate <=> THF-L-glutamate. ATP + Tetrahydrofolate + L-Glutamate <=> ADP + Orthophosphate + THF-L-glutamate (R00942, EC 6.3.2.17). Catalysed by dihydrofolate synthase / folylpolyglutamate synthase: folC.
  Folate => Tetrahydrofolate. Tetrahydrofolate + 2 NADP+ <=> Folate + 2 NADPH + 2 H+ (R00940, EC 1.5.1.3). Catalysed by dihydrofolate reductase: folA.
  Dihydrofolate <=> Folate. Dihydrofolate + NADP+ <=> Folate + NADPH + H+ (R02236, EC 1.5.1.3). Catalysed by dihydrofolate reductase: folA.
  4a-Hydroxytetrahydrobiopterin => Dihydrobiopterin. 4a-Hydroxytetrahydrobiopterin <=> Dihydrobiopterin + H2O (R04734, EC 4.2.1.96). Catalysed by 4a-hydroxytetrahydrobiopterin dehydratase: HH1059_15650.
  7,8-Dihydrobiopterin => Tetrahydrobiopterin. Tetrahydrobiopterin + NADP+ <=> 7,8-Dihydrobiopterin + NADPH + H+ (R11765, EC 1.5.1.3). Catalysed by dihydrofolate reductase: folA.
  Molybdoenzyme molybdenum cofactor => Guanylyl molybdenum cofactor. Molybdoenzyme molybdenum cofactor + GTP <=> Guanylyl molybdenum cofactor + Diphosphate (R11581, EC 2.7.7.77). Catalysed by molybdenum cofactor guanylyltransferase: mobA (HH1059_22840).
  Chorismate => 4-Amino-4-deoxychorismate. Chorismate + L-Glutamine <=> 4-Amino-4-deoxychorismate + L-Glutamate (R01716, EC 2.6.1.85). Catalysed by para-aminobenzoate synthetase component I: HH1059_02470.
  4-Amino-4-deoxychorismate => 4-Aminobenzoate. 4-Amino-4-deoxychorismate <=> 4-Aminobenzoate + Pyruvate (R05553, EC 4.1.3.38). Catalysed by 4-amino-4-deoxychorismate lyase: pabC (HH1059_12960).
  THF-polyglutamate <=> THF-polyglutamate. ATP + THF-polyglutamate(n) + L-Glutamate <=> ADP + Orthophosphate + THF-polyglutamate(n+1) (R04241, EC 6.3.2.17). Catalysed by dihydrofolate synthase / folylpolyglutamate synthase: folC.

## Modules complete in this genome
  Molybdenum cofactor biosynthesis, GTP => molybdenum cofactor (M00880)
  PreQ1 biosynthesis, GTP => 7-Aminomethyl-7-deazaguanine (M00988)
